Ubiquinone biosynthesis in Desulfobaculum bizertense DSM 18034

Class: Cofactor biosynthesis. Proteins placed by automatic annotation (unreviewed entries).

Member: demethylmenaquinone methyltransferase (EC 2.1.1.163). Genes: menG (SAMN02745702_02637, A0A1T4WTV2)
  a 2-demethylmenaquinol + S-adenosyl-L-methionine = a menaquinol + S-adenosyl-L-homocysteine + H(+) [RHEA:42640]
